# Purine metabolism - Thiorhodovibrio frisius
KEGG pathway tfri00230
Organism: Thiorhodovibrio frisius (Prokaryotes > Bacteria > other Gammaproteobacteria > Thiorhodovibrio)
Derived from the reference map by orthology, which does not show that the pathway is active here.
Only part of this genome's gene assignments is listed here.
Class: Metabolism > Nucleotide metabolism

De novo purine biosynthesis, PRPP + glutamine => IMP (module M00048, complete in this genome):
1) 5-Phospho-alpha-D-ribose 1-diphosphate + L-Glutamine => 5-Phosphoribosylamine. 5-Phosphoribosylamine + Diphosphate + L-Glutamate <=> L-Glutamine + 5-Phospho-alpha-D-ribose 1-diphosphate + H2O (R01072, EC 2.4.2.14). Catalysed by amidophosphoribosyltransferase: purF (Thiofri_02416).
2) 5-Phosphoribosylamine => 5'-Phosphoribosylglycinamide. ATP + 5-Phosphoribosylamine + Glycine <=> ADP + Orthophosphate + 5'-Phosphoribosylglycinamide (R04144, EC 6.3.4.13). Catalysed by phosphoribosylamine---glycine ligase: purD (Thiofri_03608).
3) 5'-Phosphoribosylglycinamide => 5'-Phosphoribosyl-N-formylglycinamide. 10-Formyltetrahydrofolate + 5'-Phosphoribosylglycinamide <=> Tetrahydrofolate + 5'-Phosphoribosyl-N-formylglycinamide (R04325, EC 2.1.2.2). Catalysed by phosphoribosylglycinamide formyltransferase 1: purN (Thiofri_01257).
4) 5'-Phosphoribosyl-N-formylglycinamide => 2-(Formamido)-N1-(5'-phosphoribosyl)acetamidine. ATP + 5'-Phosphoribosyl-N-formylglycinamide + L-Glutamine + H2O <=> ADP + Orthophosphate + 2-(Formamido)-N1-(5'-phosphoribosyl)acetamidine + L-Glutamate (R04463, EC 6.3.5.3). Catalysed by phosphoribosylformylglycinamidine synthase: purL (Thiofri_00580).
5) 2-(Formamido)-N1-(5'-phosphoribosyl)acetamidine => Aminoimidazole ribotide. ATP + 2-(Formamido)-N1-(5'-phosphoribosyl)acetamidine <=> ADP + Orthophosphate + Aminoimidazole ribotide (R04208, EC 6.3.3.1). Catalysed by phosphoribosylformylglycinamidine cyclo-ligase: purM (Thiofri_01258).
6) Aminoimidazole ribotide => 5-Carboxyamino-1-(5-phospho-D-ribosyl)imidazole. ATP + Aminoimidazole ribotide + HCO3- <=> ADP + Orthophosphate + 5-Carboxyamino-1-(5-phospho-D-ribosyl)imidazole (R07404, EC 6.3.4.18). Catalysed by 5-(carboxyamino)imidazole ribonucleotide synthase: purK (Thiofri_03051).
7) 5-Carboxyamino-1-(5-phospho-D-ribosyl)imidazole <=> 1-(5-Phospho-D-ribosyl)-5-amino-4-imidazolecarboxylate (R07405, EC 5.4.99.18). Catalysed by 5-(carboxyamino)imidazole ribonucleotide mutase: purE (Thiofri_03050).
8) 1-(5-Phospho-D-ribosyl)-5-amino-4-imidazolecarboxylate <=> 1-(5'-Phosphoribosyl)-5-amino-4-(N-succinocarboxamide)-imidazole. ATP + 1-(5-Phospho-D-ribosyl)-5-amino-4-imidazolecarboxylate + L-Aspartate <=> ADP + Orthophosphate + 1-(5'-Phosphoribosyl)-5-amino-4-(N-succinocarboxamide)-imidazole (R04591, EC 6.3.2.6). Catalysed by phosphoribosylaminoimidazole-succinocarboxamide synthase: purC (Thiofri_04109).
9) 1-(5'-Phosphoribosyl)-5-amino-4-(N-succinocarboxamide)-imidazole <=> 1-(5'-Phosphoribosyl)-5-amino-4-imidazolecarboxamide. 1-(5'-Phosphoribosyl)-5-amino-4-(N-succinocarboxamide)-imidazole <=> Fumarate + 1-(5'-Phosphoribosyl)-5-amino-4-imidazolecarboxamide (R04559, EC 4.3.2.2). Catalysed by adenylosuccinate lyase: purB (Thiofri_04002).
10) 1-(5'-Phosphoribosyl)-5-amino-4-imidazolecarboxamide => 1-(5'-Phosphoribosyl)-5-formamido-4-imidazolecarboxamide. 10-Formyltetrahydrofolate + 1-(5'-Phosphoribosyl)-5-amino-4-imidazolecarboxamide <=> Tetrahydrofolate + 1-(5'-Phosphoribosyl)-5-formamido-4-imidazolecarboxamide (R04560, EC 2.1.2.3). Catalysed by phosphoribosylaminoimidazolecarboxamide formyltransferase / IMP cyclohydrolase: purH (Thiofri_03606).
11) 1-(5'-Phosphoribosyl)-5-formamido-4-imidazolecarboxamide <=> IMP. IMP + H2O <=> 1-(5'-Phosphoribosyl)-5-formamido-4-imidazolecarboxamide (R01127, EC 3.5.4.10). Catalysed by phosphoribosylaminoimidazolecarboxamide formyltransferase / IMP cyclohydrolase: purH.

Guanine ribonucleotide biosynthesis, IMP => GDP,GTP (module M00050, complete in this genome):
1) IMP => Xanthosine 5'-phosphate. IMP + NAD+ + H2O <=> Xanthosine 5'-phosphate + NADH + H+ (R01130, EC 1.1.1.205). Catalysed by IMP dehydrogenase: guaB_1 (Thiofri_02585).
2) Xanthosine 5'-phosphate => GMP. ATP + Xanthosine 5'-phosphate + Ammonia <=> AMP + Diphosphate + GMP (R01230, EC 6.3.5.2). Catalysed by GMP synthase (glutamine-hydrolysing): guaA_1 (Thiofri_02586). Alternatively: ATP + Xanthosine 5'-phosphate + L-Glutamine + H2O <=> AMP + Diphosphate + GMP + L-Glutamate (R01231, EC 6.3.5.2). Catalysed by GMP synthase (glutamine-hydrolysing): guaA_1.
3) GMP <=> GDP. ATP + GMP <=> ADP + GDP (R00332, EC 2.7.4.8). Catalysed by guanylate kinase: gmk (Thiofri_00708).
4) GDP <=> GTP. ATP + GDP <=> ADP + GTP (R00330, EC 2.7.4.6). Catalysed by nucleoside-diphosphate kinase: ndk (Thiofri_00915).

Adenine ribonucleotide biosynthesis, IMP => ADP,ATP (module M00049, complete in this genome):
1) IMP => N6-(1,2-Dicarboxyethyl)-AMP. GTP + IMP + L-Aspartate <=> GDP + Orthophosphate + N6-(1,2-Dicarboxyethyl)-AMP (R01135, EC 6.3.4.4). Catalysed by adenylosuccinate synthase: purA (Thiofri_00818).
2) N6-(1,2-Dicarboxyethyl)-AMP => AMP. N6-(1,2-Dicarboxyethyl)-AMP <=> Fumarate + AMP (R01083, EC 4.3.2.2). Catalysed by adenylosuccinate lyase: purB.
3) AMP <=> ADP. ATP + AMP <=> 2 ADP (R00127, EC 2.7.4.3). Catalysed by adenylate kinase: adk (Thiofri_04577).
4) ADP <=> ATP. ATP + NDP <=> ADP + Nucleoside triphosphate (R00331, EC 2.7.4.6). Catalysed by nucleoside-diphosphate kinase: ndk.

Deoxyribonucleotide biosynthesis, ADP/GDP/CDP/UDP => dATP/dGTP/dCTP/dUTP (module M00053, complete in this genome):
1) ADP => dADP. dADP + Thioredoxin disulfide + H2O <=> Thioredoxin + ADP (R02017, EC 1.17.4.1). Catalysed by ribonucleoside-diphosphate reductase alpha chain: nrdA (Thiofri_03212); ribonucleoside-diphosphate reductase beta chain: nrdB (Thiofri_03213).
2) dADP <=> dATP. ATP + dADP <=> ADP + dATP (R01137, EC 2.7.4.6). Catalysed by nucleoside-diphosphate kinase: ndk.
3) New starting compound: GDP => dGDP. dGDP + Thioredoxin disulfide + H2O <=> GDP + Thioredoxin (R02019, EC 1.17.4.1). Catalysed by ribonucleoside-diphosphate reductase alpha chain: nrdA; ribonucleoside-diphosphate reductase beta chain: nrdB.
4) dGDP <=> dGTP. ATP + dGDP <=> ADP + dGTP (R01857, EC 2.7.4.6). Catalysed by nucleoside-diphosphate kinase: ndk.
5) New starting compound: CDP => dCDP. dCDP + Thioredoxin disulfide + H2O <=> Thioredoxin + CDP (R02024, EC 1.17.4.1). Catalysed by ribonucleoside-diphosphate reductase alpha chain: nrdA; ribonucleoside-diphosphate reductase beta chain: nrdB.
6) dCDP => dCTP. ATP + dCDP <=> ADP + dCTP (R02326, EC 2.7.4.6). Catalysed by nucleoside-diphosphate kinase: ndk.
7) New starting compound: UDP => dUDP. dUDP + Thioredoxin disulfide + H2O <=> Thioredoxin + UDP (R02018, EC 1.17.4.1). Catalysed by ribonucleoside-diphosphate reductase alpha chain: nrdA; ribonucleoside-diphosphate reductase beta chain: nrdB.
8) dUDP => dUTP. ATP + dUDP <=> ADP + dUTP (R02331, EC 2.7.4.6). Catalysed by nucleoside-diphosphate kinase: ndk.

Adenine ribonucleotide degradation, AMP => Urate (module M00958, partly present):
1) AMP => IMP. Reaction R00181.
2) IMP => Inosine. IMP + H2O <=> Inosine + Orthophosphate (R01126, EC 3.1.3.5, 3.1.3.-). Catalysed by 5'/3'-nucleotidase: surE (Thiofri_01944); 5'-nucleotidase / UDP-sugar diphosphatase: yfkN_1 (Thiofri_02663), yfkN_2 (Thiofri_03141); GMP/IMP 5'-nucleotidase: yrfG (Thiofri_02015).
3) From the substrate of step 1: AMP => Adenosine. AMP + H2O <=> Adenosine + Orthophosphate (R00183, EC 3.1.3.5). Catalysed by 5'/3'-nucleotidase: surE; 5'-nucleotidase / UDP-sugar diphosphatase: yfkN_1, yfkN_2.
4) Adenosine => Inosine. Adenosine + H2O <=> Inosine + Ammonia (R01560, EC 3.5.4.4). Catalysed by purine-nucleoside/S-methyl-5'-thioadenosine phosphorylase / adenosine deaminase: yfiH (Thiofri_04800).
5) Inosine <=> Hypoxanthine. Inosine + Orthophosphate <=> Hypoxanthine + alpha-D-Ribose 1-phosphate (R01863, EC 2.4.2.1). Catalysed by purine-nucleoside/S-methyl-5'-thioadenosine phosphorylase / adenosine deaminase: yfiH.
6) Hypoxanthine => Xanthine. Reaction R01768 or R01769.
7) Xanthine => Urate. Reaction R02103 or R02107.

Guanine ribonucleotide degradation, GMP => Urate (module M00959, partly present):
1) GMP => Guanosine. GMP + H2O <=> Guanosine + Orthophosphate (R01227, EC 3.1.3.5, 3.1.3.-). Catalysed by 5'/3'-nucleotidase: surE; 5'-nucleotidase / UDP-sugar diphosphatase: yfkN_1, yfkN_2; GMP/IMP 5'-nucleotidase: yrfG.
2) Guanosine <=> Guanine. Guanosine + Orthophosphate <=> Guanine + alpha-D-Ribose 1-phosphate (R02147, EC 2.4.2.1). Catalysed by purine-nucleoside/S-methyl-5'-thioadenosine phosphorylase / adenosine deaminase: yfiH.
3) Guanine => Xanthine. Reaction R01676.
4) Xanthine => Urate. Reaction R02103 or R02107.

Further reactions:
  D-Ribose 5-phosphate => 5-Phospho-alpha-D-ribose 1-diphosphate. ATP + D-Ribose 5-phosphate <=> AMP + 5-Phospho-alpha-D-ribose 1-diphosphate (R01049, EC 2.7.6.1). Catalysed by ribose-phosphate pyrophosphokinase: prs (Thiofri_01806).
  Hypoxanthine => IMP. IMP + Diphosphate <=> Hypoxanthine + 5-Phospho-alpha-D-ribose 1-diphosphate (R01132, EC 2.4.2.8). Catalysed by hypoxanthine phosphoribosyltransferase: hpt (Thiofri_00995).
  dAMP <=> dADP. ATP + dAMP <=> ADP + dADP (R01547, EC 2.7.4.3). Catalysed by adenylate kinase: adk.
  dAMP <=> Deoxyadenosine. dAMP + H2O <=> Deoxyadenosine + Orthophosphate (R02088, EC 3.1.3.5). Catalysed by 5'/3'-nucleotidase: surE; 5'-nucleotidase / UDP-sugar diphosphatase: yfkN_1, yfkN_2.
  Adenosine <=> Adenine. Adenosine + Orthophosphate <=> Adenine + alpha-D-Ribose 1-phosphate (R01561, EC 2.4.2.1). Catalysed by purine-nucleoside/S-methyl-5'-thioadenosine phosphorylase / adenosine deaminase: yfiH.
  Xanthine => Xanthosine 5'-phosphate. Xanthosine 5'-phosphate + Diphosphate <=> Xanthine + 5-Phospho-alpha-D-ribose 1-diphosphate (R02142, EC 2.4.2.8). Catalysed by hypoxanthine phosphoribosyltransferase: hpt.
  Xanthosine 5'-phosphate => Xanthosine. Xanthosine 5'-phosphate + H2O <=> Xanthosine + Orthophosphate (R02719, EC 3.1.3.5). Catalysed by 5'/3'-nucleotidase: surE; 5'-nucleotidase / UDP-sugar diphosphatase: yfkN_1, yfkN_2.
  Urea => HCO3- + Ammonia. Urea + 2 H2O <=> HCO3- + 2 Ammonia (R13420, EC 3.5.1.5). Catalysed by urease subunit alpha: ureC (Thiofri_01308); urease subunit beta: ureB (Thiofri_01307); urease subunit gamma: ureA (Thiofri_01306).
  P1,P4-Bis(5'-adenosyl)tetraphosphate => ADP. P1,P4-Bis(5'-adenosyl)tetraphosphate + H2O <=> 2 ADP (R00125, EC 3.6.1.41). Catalysed by bis(5'-nucleosyl)-tetraphosphatase (symmetrical): apaH (Thiofri_02069).
  ATP => AMP. ATP + H2O <=> AMP + Diphosphate (R00087, EC 3.6.1.9). Catalysed by nucleoside triphosphate diphosphatase: mazG (Thiofri_04786).
  ATP => dATP. ATP + Formate <=> dATP + CO2 + H2O (R11634, EC 1.1.98.6). Catalysed by ribonucleoside-triphosphate reductase (formate): nrdD (Thiofri_04648).
  GMP => IMP. IMP + Ammonia + NADP+ <=> GMP + NADPH + H+ (R01134, EC 1.7.1.7). Catalysed by GMP reductase: guaC_1 (Thiofri_01730).
  Guanine => GMP. GMP + Diphosphate <=> Guanine + 5-Phospho-alpha-D-ribose 1-diphosphate (R01229, EC 2.4.2.8). Catalysed by hypoxanthine phosphoribosyltransferase: hpt.
  dGTP => dGMP. dGTP + H2O <=> dGMP + Diphosphate (R01855, EC 3.6.1.-). Catalysed by XTP/dITP diphosphohydrolase: rdgB (Thiofri_00712).
  dGMP <=> Deoxyguanosine. dGMP + H2O <=> Deoxyguanosine + Orthophosphate (R01968, EC 3.1.3.5). Catalysed by 5'/3'-nucleotidase: surE; 5'-nucleotidase / UDP-sugar diphosphatase: yfkN_1, yfkN_2.
  dGMP <=> dGDP. ATP + dGMP <=> ADP + dGDP (R02090, EC 2.7.4.8). Catalysed by guanylate kinase: gmk.
  N6-Succino-2-amino-2'-deoxyadenylate => dZMP. N6-Succino-2-amino-2'-deoxyadenylate <=> dZMP + Fumarate (R12851, EC 4.3.2.2). Catalysed by adenylosuccinate lyase: purB.
  dZMP => dZDP. dZMP + ATP <=> dZDP + ADP (R12852, EC 2.7.4.8). Catalysed by guanylate kinase: gmk.
  dZDP => dZTP. dZDP + ATP <=> dZTP + ADP (R12853, EC 2.7.4.6). Catalysed by nucleoside-diphosphate kinase: ndk.
  GTP => GMP. GTP + H2O <=> GMP + Diphosphate (R00426, EC 3.6.1.9). Catalysed by nucleoside triphosphate diphosphatase: mazG.
  GTP => Guanosine 3'-diphosphate 5'-triphosphate. ATP + GTP <=> AMP + Guanosine 3'-diphosphate 5'-triphosphate (R00429, EC 2.7.6.5). Catalysed by GTP pyrophosphokinase: relA (Thiofri_04638); GTP diphosphokinase / guanosine-3',5'-bis(diphosphate) 3'-diphosphatase: spoT (Thiofri_00706).
  Guanosine 3'-diphosphate 5'-triphosphate <=> Guanosine 3',5'-bis(diphosphate). Guanosine 3'-diphosphate 5'-triphosphate + H2O <=> Guanosine 3',5'-bis(diphosphate) + Orthophosphate (R03409, EC 3.6.1.11, 3.6.1.40). Catalysed by exopolyphosphatase / guanosine-5'-triphosphate,3'-diphosphate pyrophosphatase: ppx_2 (Thiofri_02575).
  Guanosine 3',5'-bis(diphosphate) <=> GDP. Guanosine 3',5'-bis(diphosphate) + H2O <=> GDP + Diphosphate (R00336, EC 3.1.7.2). Catalysed by GTP diphosphokinase / guanosine-3',5'-bis(diphosphate) 3'-diphosphatase: spoT.
  GTP => dGTP. GTP + Formate <=> dGTP + CO2 + H2O (R11633, EC 1.1.98.6). Catalysed by ribonucleoside-triphosphate reductase (formate): nrdD.
  IDP <=> ITP. ATP + IDP <=> ADP + ITP (R00722, EC 2.7.4.6). Catalysed by nucleoside-diphosphate kinase: ndk.
  ITP => IMP. ITP + H2O <=> IMP + Diphosphate (R00720, EC 3.6.1.66). Catalysed by XTP/dITP diphosphohydrolase: rdgB; nucleoside triphosphate diphosphatase: mazG.
  ADP-ribose => D-Ribose 5-phosphate. ADP-ribose + H2O <=> AMP + D-Ribose 5-phosphate (R01054, EC 3.6.1.13, 3.6.1.-). Catalysed by ADP-ribose diphosphatase: nudF (Thiofri_02666).
  alpha-D-Ribose 1-phosphate <=> D-Ribose 5-phosphate (R01057, EC 5.4.2.2). Catalysed by phosphoglucomutase: pgm (Thiofri_04591); phosphomannomutase / phosphoglucomutase: algC (Thiofri_00721).
  XTP => Xanthosine 5'-phosphate. XTP + H2O <=> Xanthosine 5'-phosphate + Diphosphate (R02720, EC 3.6.1.66). Catalysed by XTP/dITP diphosphohydrolase: rdgB.
  dIDP <=> dITP. ATP + dIDP <=> ADP + dITP (R03530, EC 2.7.4.6). Catalysed by nucleoside-diphosphate kinase: ndk.
  dITP => 2'-Deoxyinosine 5'-phosphate. dITP + H2O <=> 2'-Deoxyinosine 5'-phosphate + Diphosphate (R03531, EC 3.6.1.66). Catalysed by XTP/dITP diphosphohydrolase: rdgB.
  3'-AMP => Adenosine. 3'-AMP + H2O <=> Adenosine + Orthophosphate (R01562, EC 3.1.3.6). Catalysed by 5'/3'-nucleotidase: surE.
  Guanosine 3'-phosphate => Guanosine. Guanosine 3'-phosphate + H2O <=> Guanosine + Orthophosphate (R02148, EC 3.1.3.6). Catalysed by 5'/3'-nucleotidase: surE.
  Sulfate => Adenylyl sulfate. ATP + Sulfate <=> Diphosphate + Adenylyl sulfate (R00529, EC 2.7.7.4). Catalysed by sulfate adenylyltransferase: sat (Thiofri_03810).

Modules complete in this genome:
  De novo purine biosynthesis, PRPP + glutamine => IMP (M00048)
  Adenine ribonucleotide biosynthesis, IMP => ADP,ATP (M00049)
  Guanine ribonucleotide biosynthesis, IMP => GDP,GTP (M00050)
  Deoxyribonucleotide biosynthesis, ADP/GDP/CDP/UDP => dATP/dGTP/dCTP/dUTP (M00053)
  PRPP biosynthesis, ribose-5P => PRPP (M00005)
